# Glycolysis / Gluconeogenesis - Mesorhizobium huakuii
KEGG pathway mhua00010
Organism: Mesorhizobium huakuii (Prokaryotes > Bacteria > Alphaproteobacteria > Mesorhizobium)
Genes are placed on KEGG's reference pathway by orthology. The organism may not use every step.
Class: Metabolism > Carbohydrate metabolism

Glycolysis (Embden-Meyerhof pathway), glucose => pyruvate (module M00001, complete in this genome):
Step 1: alpha-D-Glucose => alpha-D-Glucose 6-phosphate. ATP + alpha-D-Glucose <=> ADP + alpha-D-Glucose 6-phosphate (R01786, EC 2.7.1.2). Catalysed by glucokinase: MCHK_08630, glk (MCHK_09760); glucokinase: MCHK_0750. Alternatively: Polyphosphate + alpha-D-Glucose <=> Polyphosphate + alpha-D-Glucose 6-phosphate (R02189, EC 2.7.1.63). Catalysed by polyphosphate glucokinase: MCHK_5444.
Step 2: alpha-D-Glucose 6-phosphate <=> D-Fructose 6-phosphate (R13199, EC 5.3.1.9). Catalysed by glucose-6-phosphate isomerase: MCHK_6440.
Step 3: D-Fructose 6-phosphate => D-Fructose 1,6-bisphosphate. ATP + D-Fructose 6-phosphate <=> ADP + D-Fructose 1,6-bisphosphate (R00756, EC 2.7.1.11). Catalysed by 6-phosphofructokinase 2: MCHK_09765; ATP-dependent phosphofructokinase / diphosphate-dependent phosphofructokinase: MCHK_6090.
Step 4: D-Fructose 1,6-bisphosphate <=> Glycerone phosphate + D-Glyceraldehyde 3-phosphate (R01068, EC 4.1.2.13). Catalysed by fructose-bisphosphate aldolase, class I: MCHK_5108; fructose-bisphosphate aldolase, class II: MCHK_0792, MCHK_8370; fructose-bisphosphate aldolase, class I: MCHK_0739.
Step 5: Glycerone phosphate <=> D-Glyceraldehyde 3-phosphate. D-Glyceraldehyde 3-phosphate <=> Glycerone phosphate (R01015, EC 5.3.1.1). Catalysed by triosephosphate isomerase (TIM): MCHK_2315.
Step 6: D-Glyceraldehyde 3-phosphate <=> 3-Phospho-D-glyceroyl phosphate. D-Glyceraldehyde 3-phosphate + Orthophosphate + NAD+ <=> 3-Phospho-D-glyceroyl phosphate + NADH + H+ (R01061, EC 1.2.1.12). Catalysed by glyceraldehyde 3-phosphate dehydrogenase (phosphorylating): gap (MCHK_5105), gap (MCHK_8368).
Step 7: 3-Phospho-D-glyceroyl phosphate <=> 3-Phospho-D-glycerate. ATP + 3-Phospho-D-glycerate <=> ADP + 3-Phospho-D-glyceroyl phosphate (R01512, EC 2.7.2.3). Catalysed by phosphoglycerate kinase: pgk (MCHK_5107), pgk (MCHK_8369).
Step 8: 3-Phospho-D-glycerate <=> 2-Phospho-D-glycerate. 2-Phospho-D-glycerate <=> 3-Phospho-D-glycerate (R01518, EC 5.4.2.11). Catalysed by 2,3-bisphosphoglycerate-dependent phosphoglycerate mutase: MCHK_5778.
Step 9: 2-Phospho-D-glycerate <=> Phosphoenolpyruvate. 2-Phospho-D-glycerate <=> Phosphoenolpyruvate + H2O (R00658, EC 4.2.1.11). Catalysed by enolase 1/2/3: MCHK_2162.
Step 10: Phosphoenolpyruvate => Pyruvate. ATP + Pyruvate <=> ADP + Phosphoenolpyruvate (R00200, EC 2.7.1.40). Catalysed by pyruvate kinase: pyk (MCHK_5166).

Gluconeogenesis, oxaloacetate => fructose-6P (module M00003, complete in this genome):
Step 1: Oxaloacetate => Phosphoenolpyruvate. ATP + Oxaloacetate <=> ADP + Phosphoenolpyruvate + CO2 (R00341, EC 4.1.1.49). Catalysed by phosphoenolpyruvate carboxykinase (ATP): MCHK_6152.
Step 2: Phosphoenolpyruvate <=> 2-Phospho-D-glycerate. Reaction R00658 (MCHK_2162), as in step 9 of module M00001.
Step 3: 2-Phospho-D-glycerate <=> 3-Phospho-D-glycerate. Reaction R01518 (MCHK_5778), as in step 8 of module M00001.
Step 4: 3-Phospho-D-glycerate <=> 3-Phospho-D-glyceroyl phosphate. Reaction R01512 (pgk), as in step 7 of module M00001.
Step 5: 3-Phospho-D-glyceroyl phosphate <=> D-Glyceraldehyde 3-phosphate. Reaction R01061 (gap), as in step 6 of module M00001.
Step 6: D-Glyceraldehyde 3-phosphate <=> Glycerone phosphate. Reaction R01015 (MCHK_2315), as in step 5 of module M00001.
Step 7: Glycerone phosphate + D-Glyceraldehyde 3-phosphate <=> D-Fructose 1,6-bisphosphate. Reaction R01068 (MCHK_5108, MCHK_0792, MCHK_8370, MCHK_0739), as in step 4 of module M00001.
Step 8: D-Fructose 1,6-bisphosphate => D-Fructose 6-phosphate. D-Fructose 1,6-bisphosphate + H2O <=> D-Fructose 6-phosphate + Orthophosphate (R00762, EC 3.1.3.11). Catalysed by fructose-1,6-bisphosphatase II / sedoheptulose-1,7-bisphosphatase: glpX (MCHK_2663).

Pyruvate oxidation, pyruvate => acetyl-CoA (module M00307, complete in this genome):
Step 1: Pyruvate + Thiamin diphosphate => 2-(alpha-Hydroxyethyl)thiamine diphosphate. Pyruvate + Thiamin diphosphate <=> 2-(alpha-Hydroxyethyl)thiamine diphosphate + CO2 (R00014, EC 1.2.4.1). Catalysed by pyruvate dehydrogenase E1 component subunit alpha: pdhA (MCHK_2164); pyruvate dehydrogenase E1 component subunit beta: MCHK_2165.
Step 2: 2-(alpha-Hydroxyethyl)thiamine diphosphate + Enzyme N6-(lipoyl)lysine <=> [Dihydrolipoyllysine-residue acetyltransferase] S-acetyldihydrolipoyllysine + Thiamin diphosphate (R03270, EC 1.2.4.1). Catalysed by pyruvate dehydrogenase E1 component subunit alpha: pdhA; pyruvate dehydrogenase E1 component subunit beta: MCHK_2165.
Step 3: [Dihydrolipoyllysine-residue acetyltransferase] S-acetyldihydrolipoyllysine <=> Acetyl-CoA + Enzyme N6-(dihydrolipoyl)lysine. Acetyl-CoA + Enzyme N6-(dihydrolipoyl)lysine <=> CoA + [Dihydrolipoyllysine-residue acetyltransferase] S-acetyldihydrolipoyllysine (R02569, EC 2.3.1.12). Catalysed by pyruvate dehydrogenase E2 component (dihydrolipoyllysine-residue acetyltransferase): MCHK_08810, MCHK_10010.
  Alternative to steps 1-3: Pyruvate => Acetyl-CoA. Pyruvate + CoA + NAD+ <=> Acetyl-CoA + CO2 + NADH + H+ (R00209, EC 1.2.1.104). Catalysed by pyruvate dehydrogenase E1 component subunit alpha: pdhA; pyruvate dehydrogenase E1 component subunit beta: MCHK_2165; dihydrolipoyl dehydrogenase: lpdA (MCHK_2169), MCHK_5509, lpdA (MCHK_5640); pyruvate dehydrogenase E2 component (dihydrolipoyllysine-residue acetyltransferase): MCHK_08810, MCHK_10010.
Step 4: Enzyme N6-(dihydrolipoyl)lysine <=> Enzyme N6-(lipoyl)lysine. Enzyme N6-(dihydrolipoyl)lysine + NAD+ <=> Enzyme N6-(lipoyl)lysine + NADH + H+ (R07618, EC 1.8.1.4). Catalysed by dihydrolipoyl dehydrogenase: lpdA, MCHK_5509.

Further reactions:
  alpha-D-Glucose <=> beta-D-Glucose (R01602, EC 5.1.3.3). Catalysed by aldose 1-epimerase: MCHK_0708, MCHK_0877, MCHK_2817, MCHK_6024.
  beta-D-Glucose => beta-D-Glucose 6-phosphate. ATP + beta-D-Glucose <=> ADP + beta-D-Glucose 6-phosphate (R01600, EC 2.7.1.2). Catalysed by glucokinase: MCHK_08630, glk; glucokinase: MCHK_0750.
  beta-D-Glucose => beta-D-Glucose 6-phosphate. Polyphosphate + beta-D-Glucose <=> Polyphosphate + beta-D-Glucose 6-phosphate (R02187, EC 2.7.1.63). Catalysed by polyphosphate glucokinase: MCHK_5444.
  alpha-D-Glucose 6-phosphate <=> beta-D-Glucose 6-phosphate (R02739, EC 5.3.1.9). Catalysed by glucose-6-phosphate isomerase: MCHK_6440.
  alpha-D-Glucose 6-phosphate <=> beta-D-Fructose 6-phosphate (R02740, EC 5.3.1.9). Catalysed by glucose-6-phosphate isomerase: MCHK_6440.
  D-Fructose 6-phosphate <=> D-Fructose 1,6-bisphosphate. Diphosphate + D-Fructose 6-phosphate <=> Orthophosphate + D-Fructose 1,6-bisphosphate (R00764, EC 2.7.1.90). Catalysed by ATP-dependent phosphofructokinase / diphosphate-dependent phosphofructokinase: MCHK_6090.
  Pyruvate <=> Phosphoenolpyruvate. ATP + Pyruvate + H2O <=> AMP + Phosphoenolpyruvate + Orthophosphate (R00199, EC 2.7.9.2). Catalysed by pyruvate, water dikinase: ppsA (MCHK_2624).
  Pyruvate <=> Phosphoenolpyruvate. ATP + Pyruvate + Orthophosphate <=> AMP + Phosphoenolpyruvate + Diphosphate (R00206, EC 2.7.9.1). Catalysed by pyruvate, orthophosphate dikinase: MCHK_1007.
  Acetate => Acetyl-CoA. ATP + Acetate + CoA <=> AMP + Diphosphate + Acetyl-CoA (R00235, EC 6.2.1.1). Catalysed by acetyl-CoA synthetase: MCHK_3544, acs (MCHK_5353).
  Acetaldehyde <=> Acetate. Acetaldehyde + NAD+ + H2O <=> Acetate + NADH + H+ (R00710, EC 1.2.1.3). Catalysed by aldehyde dehydrogenase (NAD+): MCHK_0267, MCHK_3713, MCHK_3823, MCHK_5849.
  Acetaldehyde <=> Acetate. Acetaldehyde + NADP+ + H2O <=> Acetate + NADPH + H+ (R00711, EC 1.2.1.-). Catalysed by aldehyde dehydrogenase: MCHK_0365.
  Ethanol <=> Acetaldehyde. Ethanol + NAD+ <=> Acetaldehyde + NADH + H+ (R00754, EC 1.1.1.1). Catalysed by alcohol dehydrogenase: MCHK_2791; S-(hydroxymethyl)glutathione dehydrogenase / alcohol dehydrogenase: MCHK_09835; alcohol dehydrogenase, propanol-preferring: MCHK_2791, MCHK_3896.
  D-Glucose 1-phosphate <=> alpha-D-Glucose 6-phosphate (R00959, EC 5.4.2.2). Catalysed by phosphoglucomutase: MCHK_1054.

Modules complete in this genome:
  Glycolysis, core module involving three-carbon compounds (M00002)
  Gluconeogenesis, oxaloacetate => fructose-6P (M00003)
  Glycolysis (Embden-Meyerhof pathway), glucose => pyruvate (M00001)
  Pyruvate oxidation, pyruvate => acetyl-CoA (M00307)
